One subsystem of AGORA2 Anaerostipes caccae ERR2221232, a genome-scale metabolic model of Anaerostipes caccae ERR2221232, version 2.01: 8 reactions and 11 genes.

1. 4-amino-5-hydroxymethyl-2-methylpyrimidine synthetase
   5-amino-1-(5-phospho-D-ribosyl)imidazole + H2O -> 4-Amino-5-hydroxymethyl-2-methylpyrimidine + glycolaldehyde + 0.5 O2 + phosphate  (cytosol)
   Genes: ERR2221232.contigs.RAST.CDS.1097

2. hydroxymethylpyrimidine kinase (ATP), EC 2.7.1.49
   4-Amino-5-hydroxymethyl-2-methylpyrimidine + ATP -> 4-Amino-2-methyl-5-phosphomethylpyrimidine + ADP + H+  (cytosol)
   Genes: ERR2221232.contigs.RAST.CDS.2553

3. phosphomethylpyrimidine kinase, EC 2.7.4.7
   4-Amino-2-methyl-5-phosphomethylpyrimidine + ATP -> 2-Methyl-4-amino-5-hydroxymethylpyrimidine diphosphate + ADP  (cytosol)
   Genes: ERR2221232.contigs.RAST.CDS.2553

4. thiamine-phosphate diphosphorylase, EC 2.5.1.3
   2-Methyl-4-amino-5-hydroxymethylpyrimidine diphosphate + 4-Methyl-5-(2-phosphoethyl)-thiazole + H+ -> Diphosphate + Thiamin monophosphate  (cytosol)
   Genes: ERR2221232.contigs.RAST.CDS.2554

5. 4-amino-2-methyl-5-phosphomethylpyrimidine synthetase
   5-amino-1-(5-phospho-D-ribosyl)imidazole + H2O + NAD+ -> 4-Amino-2-methyl-5-phosphomethylpyrimidine + 2 Formate + 3 H+ + NADH  (cytosol)

6. hydroxyethylthiazole kinase, EC 2.7.1.50
   4-Methyl-5-(2-hydroxyethyl)-thiazole + ATP -> 4-Methyl-5-(2-phosphoethyl)-thiazole + ADP + H+  (cytosol)
   Genes: ERR2221232.contigs.RAST.CDS.2555

7. thiazole phosphate synthesis
   ATP + L-cysteine + 1-deoxy-D-xylulose 5-phosphate + L-tyrosine -> 4-Hydroxy-benzyl alcohol + 4-Methyl-5-(2-phosphoethyl)-thiazole + L-alanine + AMP + CO2 + H2O + H+ + Diphosphate  (cytosol)
   Genes: ERR2221232.contigs.RAST.CDS.3294 and unknown gene and ERR2221232.contigs.RAST.CDS.3293 and ERR2221232.contigs.RAST.CDS.3292 and (ERR2221232.contigs.RAST.CDS.1895 or ERR2221232.contigs.RAST.CDS.3157 or ERR2221232.contigs.RAST.CDS.858) and unknown gene

8. Thiamin Pyrophosphokinase (Ec 2.7.6.2)
   ATP + Thiamin -> AMP + H+ + Thiamine diphosphate  (cytosol)
   Genes: ERR2221232.contigs.RAST.CDS.529

Genes: ERR2221232.contigs.RAST.CDS.1097, ERR2221232.contigs.RAST.CDS.2555, ERR2221232.contigs.RAST.CDS.2553, ERR2221232.contigs.RAST.CDS.3294, ERR2221232.contigs.RAST.CDS.3293, ERR2221232.contigs.RAST.CDS.3292, ERR2221232.contigs.RAST.CDS.1895, ERR2221232.contigs.RAST.CDS.3157, ERR2221232.contigs.RAST.CDS.858, ERR2221232.contigs.RAST.CDS.529, ERR2221232.contigs.RAST.CDS.2554

Subsystem: Thiamine metabolism